Organism: Allosaccharopolyspora coralli. Proteins placed by automatic annotation (unreviewed entries).

Member: pyridoxal 5'-phosphate synthase (glutamine hydrolyzing) (EC 4.3.3.6). Genes: pdxS (GIY23_08925, A0A5Q3Q583)
  aldehydo-D-ribose 5-phosphate + D-glyceraldehyde 3-phosphate + L-glutamine = pyridoxal 5'-phosphate + L-glutamate + phosphate + 3 H2O + H(+) [RHEA:31507]
Member: pyridoxal 5'-phosphate synthase (glutamine hydrolyzing) (EC 4.3.3.6); glutaminase (EC 3.5.1.2). Genes: pdxT (GIY23_08950, A0A5Q3QFM7)
  aldehydo-D-ribose 5-phosphate + D-glyceraldehyde 3-phosphate + L-glutamine = pyridoxal 5'-phosphate + L-glutamate + phosphate + 3 H2O + H(+) [RHEA:31507]
  L-glutamine + H2O = L-glutamate + NH4(+) [RHEA:15889]

Pathway: pyridoxal 5'-phosphate biosynthesis (cofactor biosynthesis) in Allosaccharopolyspora coralli.
